Tricarboxylic acid cycle in Tepidibacillus fermentans

Class: Carbohydrate metabolism. Proteins placed by automatic annotation (unreviewed entries).

Sub-pathway: (S)-malate from fumarate
Step 1 of 1: fumarate hydratase (EC 4.2.1.2). Genes: fumC (EDD72_10877, A0A4R3KGV4)
  (S)-malate = fumarate + H2O [RHEA:12460]

Sub-pathway: isocitrate from oxaloacetate
Step 2 of 2: aconitate hydratase (EC 4.2.1.3). Genes: EDD72_10979 (A0A4R3KHJ7)
  citrate = D-threo-isocitrate [RHEA:10336]

Sub-pathway: succinate from succinyl-CoA (ligase route)
Step 1 of 1: succinate--CoA ligase (ADP-forming) (EC 6.2.1.5); succinate--CoA ligase (GDP-forming) (EC 6.2.1.4). Genes: sucD (EDD72_1077, A0A4R3KIC5), sucC (EDD72_1076, A0A4V2USV9)
  succinate + ATP + CoA = succinyl-CoA + ADP + phosphate [RHEA:17661]
  GTP + succinate + CoA = succinyl-CoA + GDP + phosphate [RHEA:22120]

Not placed at a step:
Other members. Genes: EDD72_104133 (A0A4R3KK52)
